fatty acid biosynthesis initiation II

Organism: Bacillus subtilis 168
Source: BsubCyc 2.6
This pathway was predicted computationally in this organism.

Identifier: PWY-5966
Pathway class: Fatty Acid Biosynthesis
Linked pathways: an acetoacetyl-[acp] -> fatty acid elongation -- saturated
Evidence: computational

Reaction steps:
1. acetyl-CoA + a soluble [acyl-carrier protein] => coenzyme A + an acetyl-[acp] (EC 2.3.1.86, 2.3.1.85, 2.3.1.38; ACP-S-ACETYLTRANSFER-RXN)
   no enzyme is linked to this step in the database
2. an acetyl-[acp] + a malonyl-[acp] + H+ => a soluble [acyl-carrier protein] + an acetoacetyl-[acp] + CO2 (EC 2.3.1.86, 2.3.1.85, 2.3.1.41; 3-OXOACYL-ACP-SYNTH-BASE-RXN)
   enzyme: beta-ketoacyl-acyl carrier protein synthase II, encoded by fabF (BSU11340)
   enzyme: beta-ketoacyl-acyl carrier protein synthase III, encoded by fabHA (BSU11330), fabHB (BSU10170)

Genes (3): fabF, fabHA, fabHB
